MapMan bin: Protein homeostasis > ubiquitin-proteasome system > ubiquitin-fold protein conjugation > ubiquitin conjugation (ubiquitylation) > polyubiquitination > ligating E3 protein (RGLG)
Species: Amborella trichopoda
Database: MapMan bin assignment (PLAZA 5.0)
Identifier: 19.2.2.1.5.2
Parent bin: Protein homeostasis > ubiquitin-proteasome system > ubiquitin-fold protein conjugation > ubiquitin conjugation (ubiquitylation) > polyubiquitination

Genes assigned to this bin (4):
ATR0199G016 ATR0751G117 ATR0751G272 ATR0776G065
